Organism: Amborella trichopoda

Inferred computationally, by protein orthology, from the curated rice pathway; names of forms and residue numbers follow that pathway's proteins.

Steps (the source gives no order; links and order are inferred where one step's product is used by another):

Step 1. (1->4)-beta-D-xylan [Golgi lumen]->(1->4)-beta-D-xylan (n+1) [Golgi lumen]
Inputs: (1->4)-beta-D-xylan + UDP-Xyl
Outputs: (1->4)-beta-D-xylan (n+1) + UDP
Location: Golgi lumen
Catalyst: glycotransferase family GT43, 1,4-beta-D-xylan synthase activity (EC 2.4.2.24)
Where:
  UDP-Xyl = UDP-alpha-D-xylose(2-)
  (1->4)-beta-D-xylan (n+1) = (1->4)-beta-D-xylan
  glycotransferase family GT43 = any of IRX9-L, AMTR_s00109p00122730, IRX9
Followed by: step 2

Step 2. (1->4)-beta-D-xylan (n+1) [Golgi lumen]->glucuronoxylan [Golgi lumen]
Inputs: (1->4)-beta-D-xylan (n+1) + UDP-GlcA
Outputs: glucuronoxylan + UDP
Location: Golgi lumen
Catalyst: PGSIP3, glucuronoxylan glucuronosyltransferase activity
Where:
  UDP-GlcA = UDP-alpha-D-glucuronate(3-)

Participating genes (4): AMTR_s00109p00122730, IRX9, IRX9-L, PGSIP3

Name of the pathway: Xylan biosynthesis
Plant Reactome R-ATR-5654909; GO: xylan biosynthetic process (GO:0045492)

Parent pathway: Carbohydrate metabolism